Escherichia coli 042

Carbohydrate-active enzymes of this genome, by CAZy family (locus or protein name [GenBank protein]).
Taxonomy ID: 216592
Lineage: cellular organisms; Bacteria; Pseudomonadati; Pseudomonadota; Gammaproteobacteria; Enterobacterales; Enterobacteriaceae; Escherichia; Escherichia coli; Escherichia coli O44:H18
Glycoside Hydrolases (GH) in 49 proteins; GlycosylTransferases (GT) in 44 proteins; Carbohydrate Esterases (CE) in 6 proteins; Carbohydrate-Binding Modules (CBM) in 10 proteins

GH1
  FVF73_14840 [QEG51837.1]
  FVF73_07865 (fragment) [QEG50600.1]
  FVF73_19340 [QEG52654.1]
  FVF73_13790 [QEG51650.1]
GH2
  FVF73_15755 (EbgA) [QEG52001.1]
  FVF73_01770 [QEG49511.1]
  FVF73_08300 (UidA) [QEG50675.1]
GH3
  FVF73_10875 (BglX) [QEG51123.1]
  FVF73_05825 (NagZ) [QEG50237.1]
GH4
  FVF73_21445 (MelA) [QEG53022.1]
  FVF73_19135 (fragment) [QEG52618.1]
  FVF73_08910 [QEG50784.1]
GH8
  FVF73_18155 (BcsZ) [QEG52449.1]
GH13
  FVF73_18405 (MalS) [QEG52491.1]
  FVF73_22090 (TreC) [QEG53144.1]
  FVF73_09850 (AmyA) [QEG50956.1]
  FVF73_06880 [QEG50422.1]
  FVF73_22090 (TreC) [QEG53144.2]
GH23
  FVF73_00170 (SltY) [QEG49229.1]
  FVF73_15180 (MltC) [QEG53380.1]
  FVF73_06250 (EmtA) [QEG50314.1]
  FVF73_12925 (MltF) [QEG51501.1]
  FVF73_15180 (MltC) [QEG53380.2]
GH23+CBM50+CBM50
  FVF73_01275 (MltD) [QEG49426.1]
GH24
  FVF73_13300 [QEG51564.1]
  FVF73_03970 [QEG49899.1]
GH31
  FVF73_20130 (YihQ) [QEG52790.1]
  FVF73_18865 (YicI) [QEG52578.1]
GH32
  FVF73_11970 [QEG51326.1]
GH37
  FVF73_18095 (TreF) [QEG52437.1]
  FVF73_06270 [QEG50318.1]
GH38
  FVF73_03555 (MngB) [QEG49830.1]
GH63
  FVF73_15775 [QEG52005.1]
GH65
  FVF73_06915 (YcjT) [QEG50429.1]
GH73
  FVF73_05700 (FlgJ) [QEG50212.1]
GH77
  FVF73_17435 (MalQ) [QEG52316.1]
GH102
  FVF73_14295 (MltA) [QEG51745.1]
GH103
  FVF73_13715 (MltB) [QEG51635.1]
GH186
  FVF73_05540 (MdoG) [QEG53307.1]
  FVF73_07290 [QEG50498.1]
GHnc
  FVF73_23035 [QEG53455.1]
  FVF73_14520 [QEG51783.1]
  FVF73_18400 [QEG52490.1]
  FVF73_05775 (YceG) [QEG50227.1]
GT2
  FVF73_11495 (ArnC) [QEG51234.1]
  FVF73_01850 [QEG49525.1]
  FVF73_18695 [QEG52545.1]
  FVF73_18660 (WaaH) [QEG52538.1]
  FVF73_10490 [QEG51052.1]
  FVF73_05545 (MdoH) [QEG50182.1]
  FVF73_18165 (BcsA) [QEG52451.1]
  FVF73_05410 (PgaC) [QEG50163.1]
  FVF73_10490 [QEG51052.2]
GT4
  FVF73_10445 [QEG51044.1]
  FVF73_10440 [QEG51043.1]
  FVF73_18920 [QEG52586.1]
  FVF73_18900 [QEG52582.1]
  FVF73_18725 [QEG52551.1]
GT4+GT4+GT4
  FVF73_10450 [QEG51045.1]
GT5
  FVF73_17510 (GlgA) [QEG52330.1]
GT8
  FVF73_18700 [QEG52546.1]
  FVF73_18710 [QEG52548.1]
  FVF73_18715 (WaaO) [QEG52549.1]
GT9
  FVF73_18680 (RfaF) [QEG52542.1]
  FVF73_18685 (RfaC) [QEG52543.1]
  FVF73_18730 (RfaQ) [QEG52552.1]
  FVF73_18730 (RfaQ) [QEG52552.2]
GT19
  FVF73_01120 (LpxB) [QEG49402.1]
GT20
  FVF73_09690 (OtsA) [QEG50930.1]
GT26
  FVF73_10485 [QEG51051.1]
  FVF73_19725 (RffM) [QEG52721.1]
GT28
  FVF73_00660 (MurG) [QEG49317.1]
GT30
  FVF73_18735 [QEG52553.1]
GT35
  FVF73_17440 (MalP) [QEG52317.1]
  FVF73_17505 [QEG52329.1]
  FVF73_17440 (MalP) [QEG52317.2]
GT51
  FVF73_12725 (PbpC) [QEG51463.1]
  FVF73_16420 (MtgA) [QEG52125.1]
  FVF73_17335 (MrcA) [QEG52296.1]
  FVF73_00960 (MrcB) [QEG49372.1]
GT56
  FVF73_19715 (RffT) [QEG52719.1]
GT83
  FVF73_11510 (ArnT) [QEG51237.1]
GT119
  FVF73_00655 (FtsW) [QEG49316.1]
  FVF73_03075 (MrdB) [QEG49748.1]
GT120
  FVF73_19720 (WzyE) [QEG52720.1]
GT121
  FVF73_18690 [QEG52544.1]
GT137
  FVF73_18915 [QEG52585.1]
GTnc
  FVF73_10475 [QEG51049.1]
CE4+GH153
  FVF73_05415 (PgaB) [QEG50164.1]
CE8
  FVF73_03770 [QEG49863.1]
CE9
  FVF73_16055 (NagA) [QEG52060.1]
  FVF73_03275 (NagA) [QEG49779.1]
CE11
  FVF73_00690 (LpxC) [QEG49323.1]
CEnc
  FVF73_22435 [QEG53197.1]
CBM5+CBM5+CBM5+CBM5+CBM5+GH18
  FVF73_17040 (ChiA) [QEG52239.1]
CBM34+GH13
  FVF73_02040 (MalZ) [QEG49557.1]
CBM48+GH13
  FVF73_17520 (GlgX) [QEG52332.1]
  FVF73_17525 (GlgB) [QEG52333.1]
CBM50
  FVF73_13940 (NlpD) [QEG51680.1]
  FVF73_14655 [QEG51801.1]
  FVF73_09495 (MepM) [QEG50894.1]
  FVF73_13535 (KbP) [QEG51604.1]
  FVF73_09495 (MepM) [QEG50894.2]